Pathway: Nucleotide excision repair - Cryptosporidium hominis
KEGG pathway cho03420
Organism: Cryptosporidium hominis (Eukaryotes > Protists > Alveolates > Apicomplexans)
The steps and any description are KEGG's general ones. This genome's genes are matched to them by orthology.
Class: Genetic Information Processing > Replication and repair

Nucleotide excision repair (NER) is a mechanism to recognize and repair bulky DNA damage caused by compounds, environmental carcinogens, and exposure to UV-light. In humans hereditary defects in the NER pathway are linked to at least three diseases: xeroderma pigmentosum (XP), Cockayne syndrome (CS), and trichothiodystrophy (TTD). The repair of damaged DNA involves at least 30 polypeptides within two different sub-pathways of NER known as transcription-coupled repair (TCR-NER) and global genome repair (GGR-NER). TCR refers to the expedited repair of lesions located in the actively transcribed strand of genes by RNA polymerase II (RNAP II). In GGR-NER the first step of damage recognition involves XPC-hHR23B complex together with XPE complex (in prokaryotes, uvrAB complex). The following steps of GGR-NER and TCR-NER are similar.

[Genes]
Chro.10257: RNA polymerase subunit 8c [K03016]
Chro.10306: conjugation stage-specific protein [K03011]
Chro.10318: ENSANGP00000003051 [K10610]
Chro.10372: transcription/repair factor TFIIH subunit Tfb3 [K10842]
Chro.10373: hypothetical protein [K06634]
Chro.20109: DNA-directed RNA polymerase 2 [K03013]
Chro.20223: hypothetical protein [K03144]
Chro.20265: hypothetical protein [K02325; EC 2.7.7.7]
Chro.20333: replication factor C subunit 5 [K10756]
replication protein A2 (Chro.20435): CpRPA2 [K10739]
Chro.30175: replication factor c subunit 4 [K10755]
Chro.30221: DNA-directed RNA polymerase 2 subunit [K03017]
Chro.30301: DNA-directed RNA polymerase II largest chain [K03006; EC 2.7.7.6]
Chro.30353: hypothetical protein [K03142]
Chro.30359: replication factor C3 [K10756]
Chro.30392: proliferating cell nuclear antigen [K04802]
Chro.40058: RAD2 [K10846]
Chro.40079: hypothetical protein [K10847]
Chro.40337: repair endonuclease (gb|AAF01274.1) [K10848; EC 3.1.-.-]
UV endonuclease (Chro.40338): Rad1p [K10848; EC 3.1.-.-]
Chro.50413: RAD26-like dna repair and recombination protein [K10841]
Chro.60062: hypothetical protein [K03141]
Chro.60190: Rad4-related protein [K10838]
Chro.60302: excision repair cross-complementing rodent repair deficiency,complementation group 1 [K10849]
Chro.60506: DNA polymerase family B subunit [K02327; EC 2.7.7.7]
Chro.60580: transcription factor [K03143]
Chro.70056: cyclin-dependent kinase-related kinase [K02202; EC 2.7.11.22, 2.7.11.23]
Chro.70101: DNA repair protein-related [K10844; EC 5.6.2.3]
Chro.70415: DNA-directed RNA polymerase II second largest chain [K03010; EC 2.7.7.6]
Chro.70509: replication protein A 70kDa [K07466]
Chro.70524: RAD 23B protein [K10839]
Chro.70529: DNA-directed RNA polymerase IIa [K03014]
Chro.80076: replication factor C subunit 1 [K10754]
ring-box 1 (Chro.80112): RING box protein 1; regulator of cullins 1; RING finger protein; ZYP protein [K03868; EC 2.3.2.32]
Chro.80147: DNA polymerase epsilon catalytic subunit -related [K02324; EC 2.7.7.7]
Chro.80190: hypothetical protein [K02328]
Chro.80227: hypothetical protein [K10843; EC 5.6.2.4]
Chro.80254: proliferating cell nuclear antigen (PCNA) (cyclin) [K04802]
Chro.80342: replication factor C subunit [K10755]
Chro.80373: helicase [K03657; EC 5.6.2.4]
Chro.80536: hypothetical protein [K03505]

[Related pathways]
RNA polymerase; Ubiquitin mediated proteolysis
